Pathway: Efferocytosis - Brucella vulpis
KEGG pathway bvl04148
Organism: Brucella vulpis (Prokaryotes > Bacteria > Alphaproteobacteria > Brucella)
Derived from the reference map by orthology, which does not show that the pathway is active here.
Class: Cellular Processes > Transport and catabolism

[Genes]
* BF3285c2_0423: agmatinase [K01476; EC 3.5.3.1]
* BF3285c2_0700: diaminopimelate decarboxylase [K01581; EC 4.1.1.17]
* petA (BF3285c1_0282): ubiquinol-cytochrome c reductase, iron-sulfur subunit [K00411; EC 7.1.1.8]
